# Caprolactam degradation - Deinococcus deserti
KEGG pathway ddr00930
Organism: Deinococcus deserti (Prokaryotes > Bacteria > Deinococcota > Deinococcus)
The steps and any description are KEGG's general ones. This genome's genes are matched to them by orthology.
Class: Metabolism > Xenobiotics biodegradation and metabolism

[Reactions]
  epsilon-Caprolactone => 6-Hydroxyhexanoic acid. epsilon-Caprolactone + H2O <=> 6-Hydroxyhexanoic acid (R03751, EC 3.1.1.17). Catalysed by gluconolactonase: Deide_21410.
  Adipyl-CoA => 5-Carboxy-2-pentenoyl-CoA. Adipyl-CoA + FAD <=> 5-Carboxy-2-pentenoyl-CoA + FADH2 (R06943, EC 1.3.99.-). Catalysed by acyl-CoA dehydrogenase: Deide_05680.
